Aeromonas veronii AV066

Carbohydrate-active enzymes of this genome, by CAZy family (locus or protein name [GenBank protein]).
Taxonomy ID: 654
Lineage: cellular organisms; Bacteria; Pseudomonadati; Pseudomonadota; Gammaproteobacteria; Aeromonadales; Aeromonadaceae; Aeromonas
Glycoside Hydrolases (GH) in 45 proteins; GlycosylTransferases (GT) in 37 proteins; Carbohydrate Esterases (CE) in 3 proteins; Auxiliary Activitys (AA) in 1 proteins; Carbohydrate-Binding Modules (CBM) in 22 proteins

GH1
  QPK06_18630 [WIJ41042.1]
GH2
  QPK06_08500 (EbgA) [WIJ43180.1]
  QPK06_10120 [WIJ43466.1]
GH4
  QPK06_08930 [WIJ43254.1]
GH9
  QPK06_03195 [WIJ42209.1]
GH13
  QPK06_20600 [WIJ41413.1]
  QPK06_03535 [WIJ42265.1]
  QPK06_15190 [WIJ40399.1]
  QPK06_12350 [WIJ39879.1]
  QPK06_12230 (TreC) [WIJ39862.1]
GH18+CBM5+CBM5
  QPK06_04230 [WIJ42391.1]
  QPK06_04240 [WIJ42393.1]
GH18+CBM5+CBM73
  QPK06_09050 [WIJ43278.1]
GH19+CBM5
  QPK06_19615 [WIJ41227.1]
GH20
  QPK06_03205 [WIJ42211.1]
  QPK06_16820 [WIJ40703.1]
GH23
  QPK06_16965 [WIJ40730.1]
  QPK06_01925 [WIJ43649.1]
  QPK06_04905 [WIJ42523.1]
  QPK06_00560 (MltF) [WIJ41718.1]
  QPK06_07605 [WIJ43013.1]
  QPK06_11765 [WIJ39783.1]
  QPK06_12875 (MltC) [WIJ39979.1]
GH23+CBM50+CBM50+CBM50
  QPK06_01800 [WIJ41951.1]
GH32
  QPK06_16370 [WIJ40618.1]
GH36
  QPK06_19320 [WIJ41168.1]
GH38
  QPK06_21635 (MngB) [WIJ41599.1]
GH63
  QPK06_03375 (YgjK) [WIJ42242.1]
GH73
  QPK06_17180 (FlgJ) [WIJ40772.1]
GH77
  QPK06_13380 (MalQ) [WIJ40064.1]
GH84
  QPK06_16595 [WIJ40659.1]
GH102
  QPK06_19750 (MltA) [WIJ41254.1]
GH103
  QPK06_16880 (MltB) [WIJ40715.1]
  QPK06_04005 (MltB) [WIJ42355.1]
GHnc
  QPK06_04285 [WIJ42402.1]
  QPK06_06195 [WIJ43676.1]
  QPK06_14025 [WIJ40184.1]
  QPK06_20005 (MltG) [WIJ41300.1]
GT1
  QPK06_05710 [WIJ42674.1]
GT2
  QPK06_19015 [WIJ41112.1]
  QPK06_08680 [WIJ43210.1]
  QPK06_15205 [WIJ40402.1]
GT4
  QPK06_19085 [WIJ41126.1]
  QPK06_16220 [WIJ40594.1]
  QPK06_09890 [WIJ43423.1]
  QPK06_19020 [WIJ41113.1]
  QPK06_16180 [WIJ40586.1]
  QPK06_09915 [WIJ43428.1]
  QPK06_16185 [WIJ40587.1]
  QPK06_19090 [WIJ41127.1]
  QPK06_19005 [WIJ41110.1]
GT4+CE4
  QPK06_09895 [WIJ43424.1]
GT5
  QPK06_06780 (GlgA) [WIJ42868.1]
GT9
  QPK06_09700 [WIJ43390.1]
  QPK06_09910 [WIJ43427.1]
  QPK06_08675 (WaaF) [WIJ43209.1]
  QPK06_08685 [WIJ43211.1]
GT19
  QPK06_14915 (LpxB) [WIJ40347.1]
GT25
  QPK06_09905 [WIJ43426.1]
GT28
  QPK06_11815 (MurG) [WIJ39793.1]
GT30
  QPK06_08670 (WaaA) [WIJ43208.1]
GT35
  QPK06_21535 [WIJ41579.1]
GT51
  QPK06_03650 [WIJ42288.1]
  QPK06_20865 (MtgA) [WIJ41464.1]
  QPK06_17590 (PbpC) [WIJ40847.1]
  QPK06_13540 (MrcB) [WIJ40094.1]
GT56
  QPK06_16160 [WIJ40582.1]
GT104
  QPK06_03830 (EarP) [WIJ42320.1]
GT119
  QPK06_04000 (RodA) [WIJ42354.1]
  QPK06_11810 (FtsW) [WIJ39792.1]
GT121
  QPK06_09900 [WIJ43425.1]
  QPK06_19080 [WIJ41125.1]
GTnc
  QPK06_19065 [WIJ41122.1]
  QPK06_15195 [WIJ40400.1]
  QPK06_17690 (PseG) [WIJ40865.1]
CE9
  QPK06_16805 (NagA) [WIJ40700.1]
CE11
  QPK06_11840 (LpxC) [WIJ39798.1]
AA10+CBM73
  QPK06_06675 (GbpA) [WIJ42847.1]
CBM5+CBM5
  QPK06_04225 [WIJ42390.1]
CBM5+GH19+CBM73
  QPK06_04220 [WIJ42389.1]
CBM34+GH13
  QPK06_10160 (MalZ) [WIJ43474.1]
CBM41+CBM48+GH13
  QPK06_06590 (PulA) [WIJ42830.1]
CBM48+GH13
  QPK06_21240 (GlgX) [WIJ41521.1]
  QPK06_13375 (GlgB) [WIJ40063.1]
  QPK06_13370 (GlgX) [WIJ40062.1]
CBM50
  QPK06_08200 [WIJ43120.1]
CBM50+CBM50
  QPK06_05465 [WIJ42626.1]
  QPK06_13870 [WIJ40157.1]
CBM73+GH18+CBM5
  QPK06_04185 [WIJ43667.1]
CBMnc
  QPK06_09665 [WIJ43384.1]